Isopentenyl diphosphate biosynthesis via DXP pathway in Actinacidiphila reveromycinica

Class: Isoprenoid biosynthesis. Proteins placed by automatic annotation (unreviewed entries).

Sub-pathway: isopentenyl diphosphate from 1-deoxy-D-xylulose 5-phosphate
Step 1 of 6: 1-deoxy-D-xylulose-5-phosphate reductoisomerase (EC 1.1.1.267). Genes: dxr (RVR_7607, A0A7U3VR96)
  2-C-methyl-D-erythritol 4-phosphate + NADP(+) = 1-deoxy-D-xylulose 5-phosphate + NADPH + H(+) [RHEA:13717]
Step 2 of 6: 2-C-methyl-D-erythritol 4-phosphate cytidylyltransferase (EC 2.7.7.60). Genes: ispD (RVR_3123, A0A7U3URG4), RVR_5759 (A0A7U3UV79)
  2-C-methyl-D-erythritol 4-phosphate + CTP + H(+) = 4-CDP-2-C-methyl-D-erythritol + diphosphate [RHEA:13429]
Step 3 of 6: 4-(cytidine 5'-diphospho)-2-C-methyl-D-erythritol kinase (EC 2.7.1.148). Genes: ispE (RVR_3720, A0A7U3VNL2)
  4-CDP-2-C-methyl-D-erythritol + ATP = 4-CDP-2-C-methyl-D-erythritol 2-phosphate + ADP + H(+) [RHEA:18437]
Step 4 of 6: 2-C-methyl-D-erythritol 2,4-cyclodiphosphate synthase (EC 4.6.1.12). Genes: ispF (RVR_5760, A0A7U3UUQ6)
  4-CDP-2-C-methyl-D-erythritol 2-phosphate = 2-C-methyl-D-erythritol 2,4-cyclic diphosphate + CMP [RHEA:23864]
Step 5 of 6: (E)-4-hydroxy-3-methylbut-2-enyl-diphosphate synthase (flavodoxin) (EC 1.17.7.3). Genes: ispG (RVR_7611, A0A7U3UUG9)
  (2E)-4-hydroxy-3-methylbut-2-enyl diphosphate + oxidized [flavodoxin] + H2O + 2 H(+) = 2-C-methyl-D-erythritol 2,4-cyclic diphosphate + reduced [flavodoxin] [RHEA:43604]
Step 6 of 6: 4-hydroxy-3-methylbut-2-enyl diphosphate reductase (EC 1.17.7.4). Genes: ispH (RVR_6594, A0A7U3UWC0)
  isopentenyl diphosphate + 2 oxidized [2Fe-2S]-[ferredoxin] + H2O = (2E)-4-hydroxy-3-methylbut-2-enyl diphosphate + 2 reduced [2Fe-2S]-[ferredoxin] + 2 H(+) [RHEA:24488]
  dimethylallyl diphosphate + 2 oxidized [2Fe-2S]-[ferredoxin] + H2O = (2E)-4-hydroxy-3-methylbut-2-enyl diphosphate + 2 reduced [2Fe-2S]-[ferredoxin] + 2 H(+) [RHEA:24825]
